A KEGG organism pathway
Organism: Trichoderma reesei RUT C-30 (Eukaryotes > Fungi > Ascomycetes > Sordariomycetes)
Genes are placed on KEGG's reference pathway by orthology. The organism may not use every step.

## Interactions and regulation (reference wiring, genes placed by orthology)
Key: -> activation, -| inhibition, => induced expression, =| repressed expression, --- binding, -+- dissociation, ..> indirect effect, -/- lost interaction, ... state change.
M419DRAFT_73961 [PEX1] is linked to M419DRAFT_37067 [PEX6] (relation type not given)
M419DRAFT_139119 [PEX7] is linked to M419DRAFT_123736 [PEX5] (relation type not given)
M419DRAFT_123736 [PEX5] is linked to M419DRAFT_6185 [PEX14] (relation type not given)
M419DRAFT_100740 [PEX13] is linked to M419DRAFT_6185 [PEX14] (relation type not given)

## Genes
M419DRAFT_97323: peroxisomal membrane protein [K13335]
M419DRAFT_68327: Peroxin-3 family protein [K13336]
M419DRAFT_100105: Pex19-domain-containing protein [K13337]
M419DRAFT_73961: AAA-domain-containing protein [K13338; EC 3.6.4.-]
M419DRAFT_37067: peroxisomal biogenesis factor 6 [K13339; EC 3.6.4.-]
M419DRAFT_139119: peroxisome targeting signal type 2 receptor [K13341]
M419DRAFT_123736: TPR-like protein [K13342]
M419DRAFT_6185: hypothetical protein [K13343]
M419DRAFT_100740: hypothetical protein [K13344]
M419DRAFT_126977: hypothetical protein [K13345]
M419DRAFT_26841: RING-1 like protein [K13346; EC 2.3.2.27]
M419DRAFT_82307: peroxisomal biogenesis factor 2 [K06664; EC 2.3.2.27, 2.3.2.36]
M419DRAFT_133635: hypothetical protein [K13348]
M419DRAFT_137728: putative integral membrane protein, Mpv17/PMP22 family [K13348]
M419DRAFT_73246: peroxisomal membrane protein 4 [K13350]
M419DRAFT_141991: peroxisomal biogenesis factor 11 [K13352]
M419DRAFT_39748: putative peroxisomal carrier protein [K13354]
M419DRAFT_94051: mitochondrial carrier [K13354]
M419DRAFT_135223: CoA-transferase family III [K01796; EC 5.1.99.4]
M419DRAFT_87321: thiolase-like protein [K08764; EC 2.3.1.176]
M419DRAFT_124947: thiolase [K07513; EC 2.3.1.16]
M419DRAFT_140470: 3-ketoacyl-CoA thiolase [K07513; EC 2.3.1.16]
M419DRAFT_77793: thiolase [K07513; EC 2.3.1.16]
M419DRAFT_95960: NAD(P)-binding protein [K13237; EC 1.3.1.124]
M419DRAFT_88106: ClpP/crotonase [K12663; EC 5.3.3.21]
M419DRAFT_106407: hypothetical protein [K15628; EC 7.6.2.4]
M419DRAFT_141582: hypothetical protein [K15628; EC 7.6.2.4]
M419DRAFT_100503: long-chain acyl-CoA synthetase [K01897; EC 6.2.1.3]
M419DRAFT_141324: acetyl-CoA synthetase-like protein [K01897; EC 6.2.1.3]
M419DRAFT_11251: ClpP/crotonase [K13239; EC 5.3.3.8]
M419DRAFT_142149: hypothetical protein [K03426; EC 3.6.1.22]
M419DRAFT_105163: acyltransferase ChoActase/COT/CPT [K00624; EC 2.3.1.7]
M419DRAFT_141274: carnitine acetyl transferase [K00624; EC 2.3.1.7]
M419DRAFT_109578: mevalonate kinase [K00869; EC 2.7.1.36]
M419DRAFT_137478: alanine--glyoxylate aminotransferase [K00830; EC 2.6.1.44, 2.6.1.45, 2.6.1.51]
M419DRAFT_103660: FAD dependent oxidoreductase [K00273; EC 1.4.3.3]
M419DRAFT_72306: nucleotide-binding domain-containing protein [K00273; EC 1.4.3.3]
M419DRAFT_89404: isocitrate dehydrogenase NADP-dependent [K00031; EC 1.1.1.42]
M419DRAFT_100940: FAD dependent oxidoreductase [K00306; EC 1.5.3.1, 1.5.3.7]
M419DRAFT_89200: FAD dependent oxidoreductase [K00306; EC 1.5.3.1, 1.5.3.7]
M419DRAFT_95873: hydroxymethylglutaryl-CoA lyase [K01640; EC 4.1.3.4]
M419DRAFT_111076: catalase-domain-containing protein [K03781; EC 1.11.1.6]
M419DRAFT_13147: heme-dependent catalase [K03781; EC 1.11.1.6]
M419DRAFT_24060: catalase domain-containing protein [K03781; EC 1.11.1.6]
M419DRAFT_34795: CAT1 catalase [K03781; EC 1.11.1.6]
M419DRAFT_37947: catalase-domain-containing protein [K03781; EC 1.11.1.6]
M419DRAFT_39633: catalase-domain-containing protein [K03781; EC 1.11.1.6]
M419DRAFT_70058: peroxisomal catalase [K03781; EC 1.11.1.6]
M419DRAFT_129450: Redoxin-domain-containing protein [K11187; EC 1.11.1.24]
M419DRAFT_113012: Cu/Zn superoxide dismutase [K04565; EC 1.15.1.1]
M419DRAFT_101907: iron/manganese superoxide dismutase domain-containing protein [K04564; EC 1.15.1.1]
M419DRAFT_74457: manganese and iron superoxide dismutase [K04564; EC 1.15.1.1]
M419DRAFT_85783: manganese superoxide dismutase [K04564; EC 1.15.1.1]
M419DRAFT_69084: alpha/beta-hydrolase [K08726; EC 3.3.2.10, 3.1.3.76]
M419DRAFT_72359: alpha/beta-hydrolase [K08726; EC 3.3.2.10, 3.1.3.76]
M419DRAFT_78829: xanthine dehydrogenase [K00106; EC 1.17.1.4, 1.17.3.2]

The pathway described above: Peroxisome - Trichoderma reesei RUT C-30
KEGG pathway trr04146
Class: Cellular Processes > Transport and catabolism
